L-proline biosynthesis in Candidatus Korarchaeum cryptofilum OPF8

Class: Amino-acid biosynthesis. Proteins placed by automatic annotation (unreviewed entries).

Sub-pathway: L-proline from L-glutamate 5-semialdehyde
Step 1 of 1: pyrroline-5-carboxylate reductase (EC 1.5.1.2). Genes: proC (Kcr_0735, B1L4V5)
  L-proline + NADP(+) = (S)-1-pyrroline-5-carboxylate + NADPH + 2 H(+) [RHEA:14109]
  L-proline + NAD(+) = (S)-1-pyrroline-5-carboxylate + NADH + 2 H(+) [RHEA:14105]
